One subsystem of EMBL GEMs Corynebacterium marinum DSM 44953, a genome-scale metabolic model of Corynebacterium marinum DSM 44953: 28 reactions and 6 genes.
The model file names no subsystems; reactions are grouped by the subsystem or pathway that their identifiers have in BiGG, VMH, KEGG or MetaCyc, so a group may be only a fragment of its pathway.

reaction | equation | compartment | EC | gene rule | PMID
Acetyl-CoA C-acetyltransferase | 2 Acetyl-CoA <=> Acetoacetyl-CoA + Coenzyme A | cytosol | 2.3.1.9 | WP_042621940.1 or WP_042622332.1 | -
3-hydroxyacyl-CoA dehydrogenase (acetoacetyl-CoA) | Acetoacetyl-CoA + H+ + Nicotinamide adenine dinucleotide - reduced <=> (S)-3-Hydroxybutanoyl-CoA + Nicotinamide adenine dinucleotide | cytosol | 1.1.1.35 | WP_042622334.1 | -
3-hydroxyacyl-CoA dehydratase (3-hydroxybutanoyl-CoA) | (S)-3-Hydroxybutanoyl-CoA <=> Crotonoyl-CoA + H2O | cytosol | 4.2.1.55 | WP_042620827.1 or WP_042622331.1 or WP_042622333.1 | -
Acyl-CoA dehydrogenase (butanoyl-CoA) | Butanoyl-CoA + Flavin adenine dinucleotide oxidized <=> Crotonoyl-CoA + Flavin adenine dinucleotide reduced | cytosol | 1.3.99.3 | - | -
Acetyl-CoA C-acyltransferase (butanoyl-CoA) (r) | Acetyl-CoA + Butanoyl-CoA <=> 3-Oxohexanoyl-CoA + Coenzyme A | cytosol | 2.3.1.9 | WP_042621940.1 | -
3-hydroxyacyl-CoA dehydrogenase (3-oxohexanoyl-CoA) | 3-Oxohexanoyl-CoA + H+ + Nicotinamide adenine dinucleotide - reduced <=> (S)-3-Hydroxyhexanoyl-CoA + Nicotinamide adenine dinucleotide | cytosol | 1.1.1.35 | WP_042622334.1 | -
3-hydroxyacyl-CoA dehydratase (3-hydroxyhexanoyl-CoA) | (S)-3-Hydroxyhexanoyl-CoA <=> H2O + Trans-Hex-2-enoyl-CoA | cytosol | 4.2.1.74 | WP_042620827.1 or WP_042622331.1 or WP_042622333.1 | -
Acyl-CoA dehydrogenase (hexanoyl-CoA) | Flavin adenine dinucleotide oxidized + Hexanoyl-CoA (n-C6:0CoA) <=> Flavin adenine dinucleotide reduced + Trans-Hex-2-enoyl-CoA | cytosol | 1.3.99.3 | - | -
Acetyl-CoA carboxylase | Acetyl-CoA + ATP + Bicarbonate => ADP + H+ + Malonyl-CoA + Phosphate | cytosol | 6.4.1.2 | - | -
Malonyl-CoA-ACP transacylase | Acyl carrier protein + Malonyl-CoA <=> Coenzyme A + Malonyl-[acyl-carrier protein] | cytosol | 2.3.1.86 | - | -
Acyl-CoA dehydrogenase (octanoyl-CoA) | Flavin adenine dinucleotide oxidized + Octanoyl-CoA (n-C8:0CoA) <=> Flavin adenine dinucleotide reduced + Trans-Oct-2-enoyl-CoA | cytosol | 1.3.99.3 | - | -
3-hydroxyacyl-CoA dehydratase (3-hydroxyoctanoyl-CoA) | (S)-3-Hydroxyoctanoyl-CoA <=> H2O + Trans-Oct-2-enoyl-CoA | cytosol | 4.2.1.74 | WP_042620827.1 or WP_042622331.1 or WP_042622333.1 | -
Acyl-CoA dehydrogenase (dodecanoyl-CoA) | Dodecanoyl-CoA (n-C12:0CoA) + Flavin adenine dinucleotide oxidized => Trans-Dodec-2-enoyl-CoA + Flavin adenine dinucleotide reduced | cytosol | 1.3.99.3 | - | -
3-hydroxyacyl-CoA dehydratase (3-hydroxydodecanoyl-CoA) | (S)-3-Hydroxydodecanoyl-CoA <=> Trans-Dodec-2-enoyl-CoA + H2O | cytosol | 4.2.1.74 | WP_042620827.1 or WP_042622331.1 or WP_042622333.1 | -
3-cis-2-trans-enoyl-CoA isomerase | Tetradecenoyl-CoA (n-C14:1CoA) <=> Trans-Tetradec-2-enoyl-CoA | cytosol | 5.3.3.8 | WP_042622331.1 or WP_042622333.1 | -
3-hydroxyacyl-CoA dehydratase (3-hydroxytetradecanoyl-CoA) | (S)-3-Hydroxytetradecanoyl-CoA <=> H2O + Trans-Tetradec-2-enoyl-CoA | cytosol | 4.2.1.74 | WP_042620827.1 or WP_042622331.1 or WP_042622333.1 | -
3-cis-2-trans-enoyl-CoA isomerase | Hexadecenoyl-CoA (n-C16:1CoA) <=> Trans-Hexadec-2-enoyl-CoA | cytosol | 5.3.3.8 | WP_042622331.1 or WP_042622333.1 | -
3-hydroxyacyl-CoA dehydratase (3-hydroxyhexadecanoyl-CoA) | (S)-3-Hydroxyhexadecanoyl-CoA <=> H2O + Trans-Hexadec-2-enoyl-CoA | cytosol | 4.2.1.74 | WP_042620827.1 or WP_042622331.1 or WP_042622333.1 | -
3-cis-2-trans-enoyl-CoA isomerase | Octadecenoyl-CoA (n-C18:1CoA) <=> Trans-Octadec-2-enoyl-CoA | cytosol | 5.3.3.8 | WP_042622331.1 or WP_042622333.1 | -
3-hydroxyacyl-CoA dehydratase (3-hydroxyoctadecanoyl-CoA) | (S)-3-Hydroxyoctadecanoyl-CoA <=> H2O + Trans-Octadec-2-enoyl-CoA | cytosol | 4.2.1.134 | WP_042622331.1 or WP_042622333.1 | -
3-hydroxyacyl-CoA dehydrogenase (3-oxooctanoyl-CoA) | 3-Oxooctanoyl-CoA + H+ + Nicotinamide adenine dinucleotide - reduced <=> (S)-3-Hydroxyoctanoyl-CoA + Nicotinamide adenine dinucleotide | cytosol | 1.1.1.35 | WP_042622334.1 | -
3-hydroxyacyl-CoA dehydrogenase (3-oxodecanoyl-CoA) | 3-Oxodecanoyl-CoA + H+ + Nicotinamide adenine dinucleotide - reduced <=> (S)-3-Hydroxydecanoyl-CoA + Nicotinamide adenine dinucleotide | cytosol | 1.1.1.35 | WP_042622334.1 | -
3-hydroxyacyl-CoA dehydratase (3-hydroxydecanoyl-CoA) | (S)-3-Hydroxydecanoyl-CoA <=> Trans-Dec-2-enoyl-CoA + H2O | cytosol | 4.2.1.74 | WP_042620827.1 or WP_042622331.1 or WP_042622333.1 | -
3-hydroxyacyl-CoA dehydrogenase (3-oxododecanoyl-CoA) | 3-Oxododecanoyl-CoA + H+ + Nicotinamide adenine dinucleotide - reduced <=> (S)-3-Hydroxydodecanoyl-CoA + Nicotinamide adenine dinucleotide | cytosol | 1.1.1.35 | WP_042622334.1 | -
3-hydroxyacyl-CoA dehydrogenase (3-oxotetradecanoyl-CoA) | 3-Oxotetradecanoyl-CoA + H+ + Nicotinamide adenine dinucleotide - reduced <=> (S)-3-Hydroxytetradecanoyl-CoA + Nicotinamide adenine dinucleotide | cytosol | 1.1.1.35 | WP_042622334.1 | -
3-hydroxyacyl-CoA dehydrogenase (3-oxooctadecanoyl-CoA), peroxisomal | 3-Oxooctadecanoyl-CoA + H+ + Nicotinamide adenine dinucleotide - reduced <=> (S)-3-Hydroxyoctadecanoyl-CoA + Nicotinamide adenine dinucleotide | cytosol | 1.1.1.35 | WP_042622334.1 | -
3-hydroxyacyl-CoA dehydrogenase (3-oxohexadecanoyl-CoA) | 3-Oxohexadecanoyl-CoA + H+ + Nicotinamide adenine dinucleotide - reduced <=> (S)-3-Hydroxyhexadecanoyl-CoA + Nicotinamide adenine dinucleotide | cytosol | 1.1.1.35 | WP_042622334.1 | -
3-hydroxyacyl-CoA dehydrogenase (3-oxohexadecanoyl-CoA) | (S)-3-Hydroxyhexadecanoyl-CoA + Nicotinamide adenine dinucleotide => 3-Oxohexadecanoyl-CoA + H+ + Nicotinamide adenine dinucleotide - reduced | cytosol | 1.1.1.35 | - | -

Genes: WP_042621940.1, WP_042622332.1, WP_042622331.1, WP_042622333.1, WP_042620827.1, WP_042622334.1

Subsystem: Membrane Lipid Metabolism